A KEGG organism pathway
Organism: Staphylococcus auricularis (Prokaryotes > Bacteria > Bacilli > Staphylococcus)
Derived from the reference map by orthology, which does not show that the pathway is active here.

Reactions
  D-Xylulose <=> D-Xylulose 5-phosphate. ATP + D-Xylulose <=> ADP + D-Xylulose 5-phosphate (R01639, EC 2.7.1.17). Catalysed by xylulokinase: xylB (I6G39_00705).
  D-Glucose 1-phosphate => UDP-glucose. UTP + D-Glucose 1-phosphate <=> Diphosphate + UDP-glucose (R00289, EC 2.7.7.9). Catalysed by UTP--glucose-1-phosphate uridylyltransferase: galU (I6G39_09800).
  D-Ribulose 5-phosphate <=> D-Xylulose 5-phosphate (R01529, EC 5.1.3.1). Catalysed by ribulose-phosphate 3-epimerase: I6G39_07315.

This pathway is Pentose and glucuronate interconversions - Staphylococcus auricularis.
KEGG pathway saul00040
Class: Metabolism > Carbohydrate metabolism
